Phosphatidylethanolamine biosynthesis in Streptomyces bingchenggensis BCW-1

Class: Phospholipid metabolism. Proteins placed by automatic annotation (unreviewed entries).

Sub-pathway: phosphatidylethanolamine from CDP-diacylglycerol
Step 2 of 2: phosphatidylserine decarboxylase (EC 4.1.1.65). Genes: psd (SBI_02840, D7C2S8)
  a 1,2-diacyl-sn-glycero-3-phospho-L-serine + H(+) = a 1,2-diacyl-sn-glycero-3-phosphoethanolamine + CO2 [RHEA:20828]
